DTTP biosynthesis in Blastococcus saxobsidens DD2

Class: Pyrimidine metabolism. Proteins placed by automatic annotation (unreviewed entries).

Member: thymidylate synthase (EC 2.1.1.45). Genes: thyA (BLASA_3704, H6RVT0)
  dUMP + (6R)-5,10-methylene-5,6,7,8-tetrahydrofolate = 7,8-dihydrofolate + dTMP [RHEA:12104]
Member: thymidylate synthase (FAD) (EC 2.1.1.148). Genes: thyX (BLASA_3705, H6RVT1)
  dUMP + (6R)-5,10-methylene-5,6,7,8-tetrahydrofolate + NADPH + H(+) = dTMP + (6S)-5,6,7,8-tetrahydrofolate + NADP(+) [RHEA:29043]
